Carbohydrate-active enzymes of one genome, by CAZy family (locus or protein name [GenBank protein]).
Glycoside Hydrolases (GH) in 21 proteins; GlycosylTransferases (GT) in 45 proteins; Carbohydrate Esterases (CE) in 3 proteins; Carbohydrate-Binding Modules (CBM) in 8 proteins

GH1 (1): NYR69_08310 [WGE52439.1]
GH2 (1): NYR69_01500 [WGE53272.1]
GH3 (1): NYR69_05570 (NagZ) [WGE51919.1]
GH13 (1): NYR69_06615 (TreC) [WGE52116.1]
GH19 (2): NYR69_04455 [WGE53816.1]; NYR69_04395 (fragment) [WGE53804.1]
GH20 (1): NYR69_05495 [WGE51905.1]
GH23 (3): NYR69_03700 [WGE53673.1]; NYR69_10985 (MltF) [WGE52927.1]; NYR69_10150 (MltC) [WGE52776.1]
GH32 (1): NYR69_06965 [WGE52185.1]
GH36 (1): NYR69_05370 [WGE53990.1]
GH43+CBM91 (1): NYR69_08180 [WGE52417.1]
GH77 (1): NYR69_00510 (MalQ) [WGE53085.1]
GH102 (1): NYR69_04365 (MltA) [WGE53800.1]
GH103 (1): NYR69_03520 [WGE53638.1]
GHnc (2): NYR69_04415 [WGE53808.1]; NYR69_08395 (MltG) [WGE52453.1]
GT2 (8): NYR69_06170 [WGE52032.1]; NYR69_02330 [WGE53424.1]; NYR69_08425 [WGE52459.1]; NYR69_10565 [WGE52854.1]; NYR69_01120 [WGE53203.1]; NYR69_07405 (PgaC) [WGE52263.1]; NYR69_10550 [WGE52851.1]; NYR69_01115 [WGE53202.1]
GT4 (2): NYR69_00145 [WGE53021.1]; NYR69_10040 [WGE52754.1]
GT5 (1): NYR69_02120 (GlgA) [WGE53385.1]
GT8 (4): NYR69_04590 [WGE53842.1]; NYR69_03710 [WGE53675.1]; NYR69_09130 [WGE52590.1]; NYR69_08210 [WGE52423.1]
GT9 (5): NYR69_05725 [WGE51948.1]; NYR69_02340 [WGE53426.1]; NYR69_10365 (RfaC) [WGE52815.1]; NYR69_10360 (WaaF) [WGE52814.1]; NYR69_01735 [WGE53312.1]
GT19 (1): NYR69_00035 (LpxB) [WGE52999.1]
GT25 (3): NYR69_06410 [WGE52079.1]; NYR69_01730 [WGE53311.1]; NYR69_01105 [WGE53200.1]
GT26 (1): NYR69_09845 (RffM) [WGE52728.1]
GT28 (1): NYR69_06830 (MurG) [WGE52158.1]
GT30 (1): NYR69_05675 (WaaA) [WGE51939.1]
GT32 (1): NYR69_07690 [WGE52319.1]
GT35 (2): NYR69_00550 (GlgP) [WGE53093.1]; NYR69_02125 [WGE53386.1]
GT41 (1): NYR69_09080 [WGE52580.1]
GT51 (3): NYR69_08355 (MrcB) [WGE52448.1]; NYR69_05800 [WGE51963.1]; NYR69_02895 (MtgA) [WGE54021.1]
GT52 (1): NYR69_01100 [WGE53199.1]
GT56 (1): NYR69_09835 [WGE52726.1]
GT80 (1): NYR69_08775 [WGE52526.1]
GT107+GT107 (1): NYR69_09070 [WGE52578.1]
GT111 (1): NYR69_10570 [WGE52855.1]
GT119 (2): NYR69_06835 (FtsW) [WGE52159.1]; NYR69_09330 (RodA) [WGE52626.1]
GT120 (1): NYR69_09840 (WzyE) [WGE52727.1]
GT121 (1): NYR69_05670 [WGE51938.1]
GT122 (1): NYR69_00150 [WGE53022.1]
GT129 (1): NYR69_01110 [WGE53201.1]
CE4+GH153 (1): NYR69_07410 (PgaB) [WGE52264.1]
CE9 (1): NYR69_09780 (NagA) [WGE52715.1]
CE11 (1): NYR69_06800 (LpxC) [WGE52152.1]
CBM13 (1): NYR69_07290 [WGE52240.1]
CBM48+GH13 (2): NYR69_02110 (GlgX) [WGE53383.1]; NYR69_02105 (GlgB) [WGE53382.1]
CBM50 (4): NYR69_07370 [WGE52256.1]; NYR69_10495 (LysM) [WGE52841.1]; NYR69_07360 [WGE52254.1]; NYR69_05700 [WGE51943.1]

This is Actinobacillus equuli subsp. haemolyticus 4038.